Polyketide sugar unit biosynthesis in Phaeobacter gallaeciensis (strain ATCC 700781 / DSM 17395 / CIP 105210 / NBRC 16654 / BS107)
Subsystem of Path2Models BMID000000142775, a genome-scale metabolic model of Phaeobacter gallaeciensis (strain ATCC 700781 / DSM 17395 / CIP 105210 / NBRC 16654 / BS107). It holds 4 reactions and 5 genes.
The model assigns no subsystems; reactions are grouped by the KEGG pathway of their KEGG reaction, so a group may be only a fragment of its pathway. Arrows are two-way because the pipeline did not curate directions.

reaction | equation | compartment | EC | gene rule | PMID
MNXR19172_i: dTDP-6-deoxy-L-talose:NADP+ 4-oxidoreductase | H(+) + dTDP-4-dehydro-6-deoxy-L-mannose(2-) + NADPH ⇌ NADP(+) + dTDP-6-deoxy-beta-L-mannose | intracellular | 1.1.1.133, 1.1.1.134 | PGA1_65p00230 | -
MNXR20325_i: dTDP-4-dehydro-6-deoxy-D-glucose 3,5-epimerase | dTDP-4-dehydro-6-deoxy-L-mannose(2-) ⇌ dTDP-4-dehydro-6-deoxy-alpha-D-glucose | intracellular | 5.1.3.13 | PGA1_65p00250 | -
MNXR5009_i: dTDPglucose 4,6-hydro-lyase | H2O + dTDP-4-dehydro-6-deoxy-alpha-D-glucose ⇌ dTDP-alpha-D-glucose | intracellular | 4.2.1.46 | PGA1_65p00240 or PGA1_c28540 | -
MNXR31449_i: dTTP:alpha-D-glucose-1-phosphate thymidylyltransferase | H(+) + diphosphate(3-) + dTDP-alpha-D-glucose ⇌ H(+) + dTTP(3-) + alpha-D-glucose 1-phosphate(2-) | intracellular | 2.7.7.24, 2.7.7.33 | PGA1_65p00220 | -

Genes: PGA1_65p00230, PGA1_65p00250, PGA1_65p00240, PGA1_c28540, PGA1_65p00220